Galactose metabolism - Ectopseudomonas chengduensis
KEGG pathway pche00052
Organism: Ectopseudomonas chengduensis (Prokaryotes > Bacteria > other Gammaproteobacteria > Ectopseudomonas)
Genes are placed on KEGG's reference pathway by orthology. The organism may not use every step.
Class: Metabolism > Carbohydrate metabolism

[Galactose degradation, Leloir pathway, galactose => alpha-D-glucose-1P (module M00632, partly present)]
1) D-Galactose <=> alpha-D-Galactose (R10619, EC 5.1.3.3). Catalysed by aldose 1-epimerase: QYM18_01100.
2) alpha-D-Galactose => alpha-D-Galactose 1-phosphate. Reaction R01092. No gene is listed for this step.
3) alpha-D-Galactose 1-phosphate + UDP-glucose <=> UDP-alpha-D-galactose + D-Glucose 1-phosphate. Reaction R00955. No gene is listed for this step.
4) UDP-alpha-D-galactose <=> UDP-glucose. UDP-glucose <=> UDP-alpha-D-galactose (R00291, EC 5.1.3.2). Catalysed by UDP-glucose 4-epimerase: QYM18_07990, QYM18_04210.

[Further reactions]
* alpha-D-Glucose <=> alpha-D-Glucose 6-phosphate. ATP + alpha-D-Glucose <=> ADP + alpha-D-Glucose 6-phosphate (R01786, EC 2.7.1.2). Catalysed by glucokinase: QYM18_24090.
* D-Glucose 1-phosphate <=> UDP-glucose. UTP + D-Glucose 1-phosphate <=> Diphosphate + UDP-glucose (R00289, EC 2.7.7.9). Catalysed by UTP--glucose-1-phosphate uridylyltransferase: galU (QYM18_20410), galU (QYM18_20435).
* D-Glucose 1-phosphate <=> alpha-D-Glucose 6-phosphate (R00959, EC 5.4.2.2). Catalysed by phosphomannomutase / phosphoglucomutase: algC (QYM18_06560).
